# Carbon fixation in photosynthetic organisms - Mucilaginibacter celer
KEGG pathway muh00710
Organism: Mucilaginibacter celer (Prokaryotes > Bacteria > Bacteroidota > Mucilaginibacter)
The steps and any description are KEGG's general ones. This genome's genes are matched to them by orthology.
Class: Metabolism > Energy metabolism

[Reductive pentose phosphate cycle (Calvin cycle) (module M00165, partly present)]
1. CO2 + D-Ribulose 1,5-bisphosphate => 3-Phospho-D-glycerate. Reaction R00024. No gene is listed for this step.
2. 3-Phospho-D-glycerate => 3-Phospho-D-glyceroyl phosphate. ATP + 3-Phospho-D-glycerate <=> ADP + 3-Phospho-D-glyceroyl phosphate (R01512, EC 2.7.2.3). Catalysed by phosphoglycerate kinase: pgk (HYN43_018765).
3. 3-Phospho-D-glyceroyl phosphate => D-Glyceraldehyde 3-phosphate. D-Glyceraldehyde 3-phosphate + Orthophosphate + NAD+ <=> 3-Phospho-D-glyceroyl phosphate + NADH + H+ (R01061, EC 1.2.1.12). Catalysed by glyceraldehyde 3-phosphate dehydrogenase (phosphorylating): gap (HYN43_016590), gap (HYN43_018780), gap (HYN43_011280).
4. D-Glyceraldehyde 3-phosphate <=> Glycerone phosphate (R01015, EC 5.3.1.1). Catalysed by triosephosphate isomerase (TIM): HYN43_012585.
5. D-Glyceraldehyde 3-phosphate + Glycerone phosphate => D-Fructose 1,6-bisphosphate. D-Fructose 1,6-bisphosphate <=> Glycerone phosphate + D-Glyceraldehyde 3-phosphate (R01068, EC 4.1.2.13). Catalysed by fructose-bisphosphate aldolase, class I: HYN43_008780, HYN43_006165; fructose-bisphosphate aldolase, class II: HYN43_010875.
6. D-Fructose 1,6-bisphosphate => D-Fructose 6-phosphate. D-Fructose 1,6-bisphosphate + H2O <=> D-Fructose 6-phosphate + Orthophosphate (R00762, EC 3.1.3.11). Catalysed by fructose-1,6-bisphosphatase I: HYN43_002335.
7. D-Fructose 6-phosphate + D-Glyceraldehyde 3-phosphate <=> D-Erythrose 4-phosphate + D-Xylulose 5-phosphate (R01067, EC 2.2.1.1). Catalysed by transketolase: tkt (HYN43_025025), HYN43_017895, HYN43_017900, HYN43_013060, HYN43_013065.
8. D-Erythrose 4-phosphate + Glycerone phosphate => Sedoheptulose 1,7-bisphosphate. Sedoheptulose 1,7-bisphosphate <=> Glycerone phosphate + D-Erythrose 4-phosphate (R01829, EC 4.1.2.13). Catalysed by fructose-bisphosphate aldolase, class I: HYN43_008780, HYN43_006165; fructose-bisphosphate aldolase, class II: HYN43_010875.
9. From the product of step 7: D-Erythrose 4-phosphate + D-Fructose 6-phosphate => Sedoheptulose 7-phosphate + D-Glyceraldehyde 3-phosphate. Sedoheptulose 7-phosphate + D-Glyceraldehyde 3-phosphate <=> D-Erythrose 4-phosphate + D-Fructose 6-phosphate (R08575, EC 2.2.1.2). Catalysed by transaldolase: tal (HYN43_025035), tal (HYN43_007885).
10. From the product of step 8: Sedoheptulose 1,7-bisphosphate => Sedoheptulose 7-phosphate. Reaction R01845. No gene is listed for this step.
11. Sedoheptulose 7-phosphate + D-Glyceraldehyde 3-phosphate <=> D-Ribose 5-phosphate + D-Xylulose 5-phosphate (R01641, EC 2.2.1.1). Catalysed by transketolase: tkt, HYN43_017895, HYN43_017900, HYN43_013060, HYN43_013065.
12. D-Ribose 5-phosphate <=> D-Ribulose 5-phosphate (R01056, EC 5.3.1.6). Catalysed by ribose 5-phosphate isomerase A: rpiA (HYN43_025030), rpiA (HYN43_009855); ribose 5-phosphate isomerase B: rpiB (HYN43_025690).
13. From the product of step 11: D-Xylulose 5-phosphate => D-Ribulose 5-phosphate. D-Ribulose 5-phosphate <=> D-Xylulose 5-phosphate (R01529, EC 5.1.3.1). Catalysed by ribulose-phosphate 3-epimerase: HYN43_010790.
14. D-Ribulose 5-phosphate => D-Ribulose 1,5-bisphosphate. Reaction R01523. No gene is listed for this step.

[C4-dicarboxylic acid cycle, phosphoenolpyruvate carboxykinase type (module M00170, partly present)]
1. Phosphoenolpyruvate => Oxaloacetate. Orthophosphate + Oxaloacetate <=> H2O + Phosphoenolpyruvate + CO2 (R00345, EC 4.1.1.31). Catalysed by phosphoenolpyruvate carboxylase: HYN43_012760.
2. Oxaloacetate <=> L-Aspartate. Reaction R00355. No gene is listed for this step.
3. L-Aspartate <=> Oxaloacetate. Reaction R00355. No gene is listed for this step.
4. Oxaloacetate => Phosphoenolpyruvate. ATP + Oxaloacetate <=> ADP + Phosphoenolpyruvate + CO2 (R00341, EC 4.1.1.49). Catalysed by phosphoenolpyruvate carboxykinase (ATP): pckA (HYN43_002355).

[Further reactions]
(S)-Malate <=> Pyruvate + CO2. (S)-Malate + NADP+ <=> Pyruvate + CO2 + NADPH + H+ (R00216, EC 1.1.1.40). Catalysed by malate dehydrogenase (oxaloacetate-decarboxylating)(NADP+): HYN43_020140.
